Pentose and glucuronate interconversions - Cupriavidus necator N-1
KEGG pathway cnc00040
Organism: Cupriavidus necator N-1 (Prokaryotes > Bacteria > Betaproteobacteria > Cupriavidus)
Derived from the reference map by orthology, which does not show that the pathway is active here.
Class: Metabolism > Carbohydrate metabolism

Reactions:
- UDP-glucose <=> UDP-glucuronate. UDP-glucose + H2O + 2 NAD+ <=> UDP-glucuronate + 2 NADH + 2 H+ (R00286, EC 1.1.1.22). Catalysed by UDPglucose 6-dehydrogenase: ugd (CNE_1c08150).
- D-Glucose 1-phosphate => UDP-glucose. UTP + D-Glucose 1-phosphate <=> Diphosphate + UDP-glucose (R00289, EC 2.7.7.9). Catalysed by UTP--glucose-1-phosphate uridylyltransferase: gtaB (CNE_1c26490), gtaB (CNE_2c13890).
- D-Altronate => 2-Dehydro-3-deoxy-D-gluconate. D-Altronate <=> 2-Dehydro-3-deoxy-D-gluconate + H2O (R01540, EC 4.2.1.7). Catalysed by altronate dehydratase small subunit: garD (CNE_1c12440); altronate dehydratase large subunit: uxaA (CNE_1c12430).
- 2,5-Dioxopentanoate => 2-Oxoglutarate. 2,5-Dioxopentanoate + NADP+ + H2O <=> 2-Oxoglutarate + NADPH + H+ (R00264, EC 1.2.1.26). Catalysed by 2,5-dioxopentanoate dehydrogenase: aldH2 (CNE_2c03400), aldH1 (CNE_2c01970), CNE_2c01150.
- 2,5-Dioxopentanoate => 2-Oxoglutarate. 2,5-Dioxopentanoate + NAD+ + H2O <=> 2-Oxoglutarate + NADH + H+ (R11768, EC 1.2.1.-). Catalysed by alpha-ketoglutaric semialdehyde dehydrogenase: aldHT (CNE_2c18350).
- 2-Dehydro-3-deoxy-D-gluconate <=> (4S)-4,6-Dihydroxy-2,5-dioxohexanoate. 2-Dehydro-3-deoxy-D-gluconate + NAD+ <=> (4S)-4,6-Dihydroxy-2,5-dioxohexanoate + NADH + H+ (R01542, EC 1.1.1.127). Catalysed by 2-dehydro-3-deoxy-D-gluconate 5-dehydrogenase: gno1 (CNE_BB1p02280).
- D-Ribulose 5-phosphate <=> D-Xylulose 5-phosphate (R01529, EC 5.1.3.1). Catalysed by ribulose-phosphate 3-epimerase: cbbE (CNE_1c32540), cbbE (CNE_2c13490).

Compounds on the reference map, across all species:
Pyruvate; 2-Oxoglutarate; UDP-glucose; D-Glucose 1-phosphate; Glycerone phosphate; Glycerol; UDP-glucuronate; D-Xylose; D-Glucuronate; D-Ribulose 5-phosphate; 2-Dehydro-3-deoxy-D-gluconate; D-Arabinose; D-Xylulose 5-phosphate; L-Arabinose; Glycolaldehyde; D-Ribulose; D-Xylulose; L-Xylulose; D-Galacturonate; Xylitol; 2,5-Dioxopentanoate; Pectate; Ribitol; D-Lyxose; D-Xylonate; L-Ribulose; D-Mannonate; L-Arabitol; D-Tagaturonate; 3-Dehydro-L-gulonate; Pectin; CDP-ribitol; L-Gulonate; D-Altronate; D-Fructuronate; D-Ribitol 5-phosphate; L-Ribulose 5-phosphate; L-Lyxose; D-Arabitol; D-Xylonolactone; Digalacturonate; L-Glyceraldehyde; D-Xylono-1,4-lactone; beta-D-Glucuronoside; L-Xylulose 5-phosphate; 2-Dehydro-3-deoxy-D-xylonate; 5-Dehydro-4-deoxy-D-glucuronate; (4S)-4,6-Dihydroxy-2,5-dioxohexanoate; (4R,5S)-4,5,6-Trihydroxy-2,3-dioxohexanoate; D-Glucuronate 1-phosphate; L-Xylonate; L-Lyxonate; 4-(4-Deoxy-alpha-D-gluc-4-enuronosyl)-D-galacturonate; L-Xylulose 1-phosphate; 3-Dehydro-L-gulonate 6-phosphate; L-Galactonate; 2-Dehydro-3-deoxy-L-galactonate; D-Ribulose 1-phosphate; 4-Deoxy-L-threo-hex-4-enopyranuronate

Related pathways:
- Glycolysis / Gluconeogenesis; Citrate cycle (TCA cycle); Pentose phosphate pathway; Galactose metabolism; Ascorbate and aldarate metabolism; Starch and sucrose metabolism; Amino sugar and nucleotide sugar metabolism; Glycerolipid metabolism; Inositol phosphate metabolism; Riboflavin metabolism
